Organism: Mus spicilegus. Proteins placed by automatic annotation (unreviewed entries).

Sub-pathway: hypotaurine from L-cysteine
Step 1 of 2: cysteine dioxygenase (EC 1.13.11.20). Genes: ENSMSIG00000003079.1 (A0A8C6GBS0)
  L-cysteine + O2 = 3-sulfino-L-alanine + H(+) [RHEA:20441]

Pathway: taurine biosynthesis (organosulfur biosynthesis) in Mus spicilegus.
